Organism: Actinokineospora UTMC 2448, genome GCF_024760565.1 (Actinomycetota); 9 of 10 orthologous groups of one pathway present.

- PyrB, Asparta (COG0540; Hte carbamoyltransferase, catalytic subunit): Actkin_RS10150 (WP_189214403.1, 313 aa)
- AllB, Dihydroorotase (COG0044; EC 3.5.2.3): Actkin_RS10155 (WP_258906845.1, 424 aa), Actkin_RS24540 (WP_258907986.1, 432 aa), Actkin_RS26525 (WP_258904662.1, 461 aa)
- PyrD, Dihydroorotate dehydrogenase (COG0167; EC 1.3.5.2): Actkin_RS23700 (WP_258904314.1, 332 aa)
- PyrE, Orotate phosphoribosyltransferase (COG0461; EC 2.4.2.10): Actkin_RS31625 (WP_189209168.1, 189 aa)
- PyrF, Orotidine-5'-phosphate decarboxylase (COG0284; EC 4.1.1.23): Actkin_RS10175 (WP_258906847.1, 273 aa)
- Adk, Adenylate kinase (COG0563; EC 2.7.4.3): Actkin_RS29610 (WP_189209513.1, 184 aa)
- PyrH, Uridylate kinase (COG0528; EC 2.7.4.22): Actkin_RS24340 (WP_189214475.1, 240 aa)
- Ndk, Nucleoside diphosphate kinase (COG0105; EC 2.7.4.6): Actkin_RS06875 (WP_189212127.1, 136 aa)
- PyrG, CTP synthase (UTP-ammonia lyase) (COG0504; EC 6.3.4.2): Actkin_RS10365 (WP_189214222.1, 567 aa)
Not found in this genome: PyrC (COG0418)

Pathway or system: Pyrimidine biosynthesis.
